Transport, Outer Membrane in Microbacterium aurum KACC 15219
Subsystem of EMBL GEMs Microbacterium aurum KACC 15219, a genome-scale metabolic model of Microbacterium aurum KACC 15219. It holds 6 reactions and 1 gene.
The model file names no subsystems; reactions are grouped by the subsystem or pathway that their identifiers have in BiGG, VMH, KEGG or MetaCyc, so a group may be only a fragment of its pathway.

1. 3,4DHBZt2 (3_4DHBZt2)
   3,4-Dihydroxybenzoate [extracellular space] <-> 3,4-Dihydroxybenzoate [periplasm]

2. Fatty acid (dodecanoate) transport via facilitated irreversible diffusion (extracellular to periplasm) (DDCAtexi)
   Dodecanoate (n-C12:0) [extracellular space] -> Dodecanoate (n-C12:0) [periplasm]

3. 4-hydroxyphenylacetate transport via diffusion (extracellular to periplasm) (HPAtex)
   4-Hydroxyphenylacetate [extracellular space] <-> 4-Hydroxyphenylacetate [periplasm]
   Genes: BOH66_RS00820

4. Octadecenoate (n-C18:1) transport via facilitated irreversible diffusion (extracellular to periplasm) (OCDCEAtexi)
   Octadecenoate (n-C18:1) [extracellular space] -> Octadecenoate (n-C18:1) [periplasm]

5. Protoheme transport irreversible out via diffusion (periplasm to extracellular) (PHEMEtiex)
   Protoheme [periplasm] -> Protoheme [extracellular space]

6. Uridine transport via diffusion (extracellular to periplasm) (URItex)
   Uridine [extracellular space] <-> Uridine [periplasm]